Organism: Homo sapiens

Components:
1. SGSM2 (Small G protein signaling modulator 2, UniProt O43147)
2. MICAL2 ([F-actin]-monooxygenase MICAL2, UniProt O94851)
3. PLA2G7 (Platelet-activating factor acetylhydrolase, UniProt Q13093)
4. PTPRN (Receptor-type tyrosine-protein phosphatase-like N, UniProt Q16849)
5. PTPRN2 (Receptor-type tyrosine-protein phosphatase N2, UniProt Q92932)

hu.MAP: huMAP3_14628.1
Evidence: machine learning method evidence used in automatic assertion (ECO:0008004)

Complex: Predicted complex MICAL2-PLA2G7-PTPRN-PTPRN2 and others
Complex Portal accession: CPX-17866